Organism: Petunia axillaris
Source: MapMan bin assignment (PLAZA 5.0)

Genes assigned to this bin (4):
Peaxi162Scf00125g00044, Peaxi162Scf00194g00065, Peaxi162Scf00519g00053, Peaxi162Scf00519g00054

MapMan bin: Protein biosynthesis > ribosome biogenesis > small ribosomal subunit (SSU) > SSU proteome > component RPS17
Identifier: 17.1.3.1.19
Parent bin: Protein biosynthesis > ribosome biogenesis > small ribosomal subunit (SSU) > SSU proteome
